Propanoate degradation in Stenotrophomonas acidaminiphila

Class: Organic acid metabolism. Proteins placed by automatic annotation (unreviewed entries).

Member: aconitate hydratase (EC 4.2.1.3); 2-methylisocitrate dehydratase (EC 4.2.1.99). Genes: acnB (AOT14_22100, A0A0R0DV29)
  citrate = D-threo-isocitrate [RHEA:10336]
  (2S,3R)-3-hydroxybutane-1,2,3-tricarboxylate = 2-methyl-cis-aconitate + H2O [RHEA:17941]
Member: methylisocitrate lyase (EC 4.1.3.30). Genes: prpB (AOT14_26220, A0A0R0DXT8)
  (2S,3R)-3-hydroxybutane-1,2,3-tricarboxylate = pyruvate + succinate [RHEA:16809]
